Pyridoxal 5'-phosphate salvage in Duganella alba

Class: Cofactor metabolism. Proteins placed by automatic annotation (unreviewed entries).

Sub-pathway: pyridoxal 5'-phosphate from pyridoxine 5'-phosphate
Step 1 of 1: pyridoxal 5'-phosphate synthase (EC 1.4.3.5). Genes: pdxH (GJ697_12010, A0A6L5QFN7)
  pyridoxine 5'-phosphate + O2 = pyridoxal 5'-phosphate + H2O2 [RHEA:15149]
  pyridoxamine 5'-phosphate + O2 + H2O = pyridoxal 5'-phosphate + H2O2 + NH4(+) [RHEA:15817]
